Organism: Selaginella moellendorffii
Source: MapMan bin assignment (PLAZA 5.0)

Genes assigned to this bin (2):
- SMO174G0246
- SMO348G0035

MapMan bin: Cell cycle organisation > cytokinesis > cell-plate formation > SNARE cell-plate vesicle fusion complex > Qa-SNARE component KNOLLE
Identifier: 13.4.2.3.1
Parent bin: Cell cycle organisation > cytokinesis > cell-plate formation > SNARE cell-plate vesicle fusion complex
